Pathway: Acarbose and validamycin biosynthesis - Prevotella jejuni
KEGG pathway pje00525
Organism: Prevotella jejuni (Prokaryotes > Bacteria > Bacteroidota > Prevotella)
Derived from the reference map by orthology, which does not show that the pathway is active here.
Class: Metabolism > Biosynthesis of other secondary metabolites

## Reactions
  D-Glucose 1-phosphate => dTDP-glucose. dTTP + D-Glucose 1-phosphate <=> Diphosphate + dTDP-glucose (R02328, EC 2.7.7.24). Catalysed by glucose-1-phosphate thymidylyltransferase: rfbA (CRM71_04310).
  dTDP-glucose => dTDP-4-oxo-6-deoxy-D-glucose. dTDP-glucose <=> dTDP-4-oxo-6-deoxy-D-glucose + H2O (R06513, EC 4.2.1.46). Catalysed by dTDP-glucose 4,6-dehydratase: rfbB (CRM71_10285).

## Compounds on the reference map, across all species
D-Glucose 1-phosphate; dTDP-glucose; dTDP-4-amino-4,6-dideoxy-D-glucose; Acarbose; dTDP-4-oxo-6-deoxy-D-glucose; Validamycin A; 2-epi-5-epi-Valiolone; 2-epi-5-epi-Valiolone 7-phosphate; 5-epi-Valiolone 7-phosphate; 5-epi-Valiolone; 2-Keto-5-epi-valiolone; Valienone; Valienone 7-phosphate; Salbostatin; Cetoniacytone A; Validoxylamine A; alpha-D-Sedoheptulopyranose 7-phosphate; Acarbose 7IV-phosphate; 5-epi-Valiolol 7-phosphate; 1-epi-Valienol 7-phosphate; 1,7-Diphospho-1-epi-valienol; NDP-1-epi-valienol 7-phosphate; dTDP-acarviose-7-phosphate; 1-epi-Valienol 1-phosphate; NDP-1-epi-valienol; Salbostatin 6'-phosphate; Validamine 7-phosphate; Validone 7-phosphate; Validoxylamine A 7'-phosphate; 2-Amino-5-epi-valiolone; 2-Aminovalienone; Cetoniacytone B; Validamycin B; Valienol 1-phosphate; GDP-valienol; Valienol 7-phosphate

## Related pathways
  Pentose phosphate pathway; Amino sugar and nucleotide sugar metabolism
